Organism: Lachancea lanzarotensis. Proteins placed by automatic annotation (unreviewed entries).

Member: thymidylate synthase (EC 2.1.1.45). Genes: LALA0_S01e17832g (A0A0C7MYU5)
  dUMP + (6R)-5,10-methylene-5,6,7,8-tetrahydrofolate = 7,8-dihydrofolate + dTMP [RHEA:12104]

Pathway: dTTP biosynthesis (pyrimidine metabolism) in Lachancea lanzarotensis.
